Photosynthesis > photophosphorylation > cytochrome b6/f complex > Rieske iron-sulfur component PetC
Physcomitrium patens, MapMan bin assignment (PLAZA 5.0)

Identifier: 1.1.2.3
Parent bin: Photosynthesis > photophosphorylation > cytochrome b6/f complex

Genes assigned to this bin (2):
- Pp3c8_1940
- Pp3c3_35180
